MapMan bin: Protein modification > phosphorylation > CMGC protein kinase activities
Species: Solanum tuberosum
Database: MapMan bin assignment (Mercator4 v7, UniTato)
Identifier: 18.4.3
Parent bin: Protein modification > phosphorylation
Child terms with annotated genes: 18 > 4 > 3 > 7 (2); 18 > 4 > 3 > 4 (9); 18 > 4 > 3 > 1 (30); 18 > 4 > 3 > 3 (6); 18 > 4 > 3 > 2 (3); 18 > 4 > 3 > 5 (6); 18 > 4 > 3 > 6 (4); Protein modification > phosphorylation > CMGC protein kinase activities > CK-II protein kinase heterodimer (8)

18 > 4 > 3 > 7 (2):
- Soltu.DM.12G018030
- Soltu.DM.10G021920

18 > 4 > 3 > 4 (9):
Soltu.DM.01G032330, Soltu.DM.01G040740, Soltu.DM.01G042360, Soltu.DM.02G015480, Soltu.DM.02G033100, Soltu.DM.03G001350, Soltu.DM.05G020810, Soltu.DM.07G021000, Soltu.DM.12G016440

18 > 4 > 3 > 1 (30):
- Soltu.DM.01G022550
- Soltu.DM.01G037610
- Soltu.DM.01G042280
- Soltu.DM.02G031410
- Soltu.DM.03G007520
- Soltu.DM.03G019930
- Soltu.DM.03G029780
- Soltu.DM.04G021230
- Soltu.DM.04G024040
- Soltu.DM.04G027680
- Soltu.DM.04G038100
- Soltu.DM.05G011100
- Soltu.DM.05G023870
- Soltu.DM.06G021070
- Soltu.DM.06G029010
- Soltu.DM.07G004620
- Soltu.DM.07G004680
- Soltu.DM.07G019940
- Soltu.DM.07G024290
- Soltu.DM.08G004480
- Soltu.DM.08G014600
- Soltu.DM.08G028030
- Soltu.DM.10G004150
- Soltu.DM.10G018270
- Soltu.DM.11G001530
- Soltu.DM.11G014340
- Soltu.DM.11G023760
- Soltu.DM.12G004500
- Soltu.DM.12G013080
- Soltu.DM.12G025070

18 > 4 > 3 > 3 (6):
- Soltu.DM.06G009430
- Soltu.DM.06G002410
- Soltu.DM.03G019290
- Soltu.DM.05G002880
- Soltu.DM.06G027590
- Soltu.DM.03G020330

18 > 4 > 3 > 2 (3):
- Soltu.DM.03G025610
- Soltu.DM.05G010130
- Soltu.DM.09G007400

18 > 4 > 3 > 5 (6):
- Soltu.DM.02G005220
- Soltu.DM.02G022540
- Soltu.DM.06G030060
- Soltu.DM.09G004530
- Soltu.DM.10G021830
- Soltu.DM.11G021060

18 > 4 > 3 > 6 (4):
- Soltu.DM.08G016040
- Soltu.DM.06G033520
- Soltu.DM.08G003490
- Soltu.DM.08G021350

Protein modification > phosphorylation > CMGC protein kinase activities > CK-II protein kinase heterodimer (8):
- Soltu.DM.02G007610
- Soltu.DM.02G027890
- Soltu.DM.10G010040
- Soltu.DM.10G010050
- Soltu.DM.03G005580
- Soltu.DM.05G020380
- Soltu.DM.01G030080
- Soltu.DM.06G018320
